# Lipoic acid metabolism - Chitinophaga caseinilytica KACC 19118
KEGG pathway cnca00785
Organism: Chitinophaga caseinilytica KACC 19118
The steps and any description are KEGG's general ones. This genome's genes are matched to them by orthology.
Only part of this genome's gene assignments is listed here.
Class: Metabolism > Metabolism of cofactors and vitamins

Glycine cleavage system (module M00621, partly present):
Step 1: Glycine + Lipoylprotein => [Protein]-S8-aminomethyldihydrolipoyllysine + CO2. Reaction R03425.
Step 2: [Protein]-S8-aminomethyldihydrolipoyllysine + Tetrahydrofolate <=> Dihydrolipoylprotein + 5,10-Methylenetetrahydrofolate + Ammonia (R04125, EC 2.1.2.10). Catalysed by glycine cleavage system T protein (aminomethyltransferase): gcvT (WJU22_04795).
Step 3: Dihydrolipoylprotein <=> Lipoylprotein. Dihydrolipoylprotein + NAD+ <=> Lipoylprotein + NADH + H+ (R03815, EC 1.8.1.4). Catalysed by dihydrolipoyl dehydrogenase: lpdA (WJU22_05220), lpdA (WJU22_23470).
Step 4: From the substrate of step 2: Glycine + Tetrahydrofolate => Ammonia + 5,10-Methylenetetrahydrofolate. Glycine + Tetrahydrofolate + NAD+ <=> 5,10-Methylenetetrahydrofolate + Ammonia + CO2 + NADH + H+ (R01221, EC 1.4.1.27). Catalysed by dihydrolipoyl dehydrogenase: lpdA; glycine cleavage system T protein (aminomethyltransferase): gcvT.

Further reactions:
Enzyme N6-(dihydrolipoyl)lysine <=> Enzyme N6-(lipoyl)lysine. Enzyme N6-(dihydrolipoyl)lysine + NAD+ <=> Enzyme N6-(lipoyl)lysine + NADH + H+ (R07618, EC 1.8.1.4). Catalysed by dihydrolipoyl dehydrogenase: lpdA.
